Organism: Sulfurimonas sediminis. Proteins placed by automatic annotation (unreviewed entries).

Member: enoyl-[acyl-carrier-protein] reductase (NADH) (EC 1.3.1.9). Genes: fabI (FJR45_02890, A0A7M1B2Q3)
  a 2,3-saturated acyl-[ACP] + NAD(+) = a (2E)-enoyl-[ACP] + NADH + H(+) [RHEA:10240]
Member: beta-ketoacyl-[acyl-carrier-protein] synthase III (EC 2.3.1.180). Genes: fabH (FJR45_02800, A0A7M1AZX6)
  malonyl-[ACP] + acetyl-CoA + H(+) = 3-oxobutanoyl-[ACP] + CO2 + CoA [RHEA:12080]
Member: 3-oxoacyl-[acyl-carrier-protein] reductase (EC 1.1.1.100). Genes: fabG (FJR45_03175, A0A7M1B041)
  a (3R)-hydroxyacyl-[ACP] + NADP(+) = a 3-oxoacyl-[ACP] + NADPH + H(+) [RHEA:17397]
Member: beta-ketoacyl-[acyl-carrier-protein] synthase I (EC 2.3.1.41); beta-ketoacyl-[acyl-carrier-protein] synthase II (EC 2.3.1.179). Genes: FJR45_03185 (A0A7M1AZS6)
  a fatty acyl-[ACP] + malonyl-[ACP] + H(+) = a 3-oxoacyl-[ACP] + holo-[ACP] + CO2 [RHEA:22836]
  (9Z)-hexadecenoyl-[ACP] + malonyl-[ACP] + H(+) = 3-oxo-(11Z)-octadecenoyl-[ACP] + holo-[ACP] + CO2 [RHEA:55040]
Other members. Genes: acpP (FJR45_03180, A0A7M1B0D2)

Pathway: fatty acid biosynthesis (lipid metabolism) in Sulfurimonas sediminis.
